# Protein biosynthesis > mRNA quality control > Exon Junction complex (EJC) > core components > component Y14

Organism: Saccharum spontaneum
Source: MapMan bin assignment (PLAZA 5.0)

Genes assigned to this bin (4):
Sspon.01G0030990-2B, Sspon.01G0030990-1A, Sspon.07G0026710-2D, Sspon.01G0030990-3D

Identifier: 17.3.1.1.3
Parent bin: Protein biosynthesis > mRNA quality control > Exon Junction complex (EJC) > core components
